Protoporphyrin-IX biosynthesis in Candidatus Protofrankia datiscae

Class: Porphyrin-containing compound metabolism. Proteins placed by automatic annotation (unreviewed entries).

Sub-pathway: 5-aminolevulinate from L-glutamyl-tRNA(Glu)
Step 1 of 2: glutamyl-tRNA reductase (EC 1.2.1.70). Genes: hemA (FsymDg_4050, F8AW98)
  (S)-4-amino-5-oxopentanoate + tRNA(Glu) + NADP(+) = L-glutamyl-tRNA(Glu) + NADPH + H(+) [RHEA:12344]
Step 2 of 2: glutamate-1-semialdehyde 2,1-aminomutase (EC 5.4.3.8). Genes: hemL (FsymDg_4039, F8AVJ8)
  (S)-4-amino-5-oxopentanoate = 5-aminolevulinate [RHEA:14265]

Sub-pathway: coproporphyrinogen-III from 5-aminolevulinate
Step 1 of 4: porphobilinogen synthase (EC 4.2.1.24). Genes: FsymDg_4047 (F8AVK6)
  2 5-aminolevulinate = porphobilinogen + 2 H2O + H(+) [RHEA:24064]
Step 4 of 4: uroporphyrinogen decarboxylase (EC 4.1.1.37). Genes: hemE (FsymDg_1823, F8B6H2)
  uroporphyrinogen III + 4 H(+) = coproporphyrinogen III + 4 CO2 [RHEA:19865]
